# Predicted complex ARHGAP15-DHPS-IRGC-MAPK1 and others
Organism: Homo sapiens
Complex Portal accession: CPX-16443

Components:
MAPK3 (Mitogen-activated protein kinase 3, UniProt P27361)
MAPK1 (Mitogen-activated protein kinase 1, UniProt P28482)
DHPS (Deoxyhypusine synthase, UniProt P49366)
RPS6KA3 (Ribosomal protein S6 kinase alpha-3, UniProt P51812)
RPS6KA2 (Ribosomal protein S6 kinase alpha-2, UniProt Q15349)
RPS6KA1 (Ribosomal protein S6 kinase alpha-1, UniProt Q15418)
PHKG1 (Phosphorylase b kinase gamma catalytic chain, skeletal muscle/heart isoform, UniProt Q16816)
ARHGAP15 (Rho GTPase-activating protein 15, UniProt Q53QZ3)
IRGC (Interferon-inducible GTPase 5, UniProt Q6NXR0)
RFFL (E3 ubiquitin-protein ligase rififylin, UniProt Q8WZ73)
ZDHHC11 (Palmitoyltransferase ZDHHC11, UniProt Q9H8X9)

hu.MAP: huMAP3_13479.1
Evidence: machine learning method evidence used in automatic assertion (ECO:0008004)